A KEGG organism pathway
Organism: Rhizobium sp. Kim5 (Prokaryotes > Bacteria > Alphaproteobacteria > Rhizobium)
Genes are placed on KEGG's reference pathway by orthology. The organism may not use every step.

Reaction sequence 1:
Step 1: L-Serine <=> O-Acetyl-L-serine. L-Serine + Acetyl-CoA <=> O-Acetyl-L-serine + CoA (R00586, EC 2.3.1.30). Catalysed by serine O-acetyltransferase: cysE-2 (Kim5_CH03985), cysE-1 (Kim5_CH02041).
Step 2: O-Acetyl-L-serine + Hydrogen sulfide => L-Cysteine. O-Acetyl-L-serine + Hydrogen sulfide <=> L-Cysteine + Acetate (R00897, EC 2.5.1.47). Catalysed by cysteine synthase: cysK (Kim5_CH00340), cysB (Kim5_CH01915).

Reaction sequence 2 (genes listed for only part of it):
Step 1: L-Aspartate => 4-Phospho-L-aspartate. ATP + L-Aspartate <=> ADP + 4-Phospho-L-aspartate (R00480, EC 2.7.2.4). Catalysed by aspartate kinase: lysC (Kim5_CH04105).
Step 2: 4-Phospho-L-aspartate => L-Aspartate 4-semialdehyde. L-Aspartate 4-semialdehyde + Orthophosphate + NADP+ <=> 4-Phospho-L-aspartate + NADPH + H+ (R02291, EC 1.2.1.11). Catalysed by aspartate-semialdehyde dehydrogenase: asd (Kim5_CH04465).
Step 3: L-Aspartate 4-semialdehyde <=> L-Homoserine. L-Homoserine + NAD+ <=> L-Aspartate 4-semialdehyde + NADH + H+ (R01773, EC 1.1.1.3). Catalysed by homoserine dehydrogenase: hom-2 (Kim5_CH03859), hom-1 (Kim5_CH02015). Alternatively: L-Homoserine + NADP+ <=> L-Aspartate 4-semialdehyde + NADPH + H+ (R01775, EC 1.1.1.3). Catalysed by homoserine dehydrogenase: hom-2, hom-1.
Step 4: L-Homoserine <=> O-Succinyl-L-homoserine. Succinyl-CoA + L-Homoserine <=> CoA + O-Succinyl-L-homoserine (R01777, EC 2.3.1.46). Catalysed by homoserine O-succinyltransferase/O-acetyltransferase: metA (Kim5_CH04399).
Step 5: O-Succinyl-L-homoserine => L-Cystathionine. Reaction R03260. No gene is listed for this step.
Step 6: From the product of step 3: L-Homoserine => O-Phospho-L-homoserine. Reaction R01771. No gene is listed for this step.
Step 7: O-Phospho-L-homoserine => L-Cystathionine. Reaction R13363. No gene is listed for this step.
Step 8: L-Cystathionine => L-Homocysteine. L-Cystathionine + H2O <=> L-Homocysteine + Ammonia + Pyruvate (R01286, EC 4.4.1.13). Catalysed by cysteine-S-conjugate beta-lyase: metC (Kim5_CH02037).
Step 9: L-Homocysteine => L-Methionine. 5-Methyltetrahydrofolate + L-Homocysteine <=> Tetrahydrofolate + L-Methionine (R00946, EC 2.1.1.13). Catalysed by 5-methyltetrahydrofolate--homocysteine methyltransferase: metH (Kim5_CH03120).

Reaction sequence 3 (genes listed for only part of it):
Step 1: L-Methionine => S-Adenosyl-L-methionine. Orthophosphate + Diphosphate + S-Adenosyl-L-methionine <=> ATP + L-Methionine + H2O (R00177, EC 2.5.1.6). Catalysed by S-adenosylmethionine synthetase: metK (Kim5_CH00389).
Step 2: S-Adenosyl-L-methionine => S-Adenosyl-L-homocysteine. S-Adenosyl-L-methionine + DNA cytosine <=> S-Adenosyl-L-homocysteine + 5-Methylcytosine in DNA (R04858, EC 2.1.1.37). Catalysed by DNA (cytosine-5)-methyltransferase 1: Kim5_CH00815.
Step 3: S-Adenosyl-L-homocysteine => L-Homocysteine. S-Adenosyl-L-homocysteine + H2O <=> Adenosine + L-Homocysteine (R00192, EC 3.13.2.1). Catalysed by adenosylhomocysteinase: ahcY (Kim5_CH00031).
Step 4: L-Serine + L-Homocysteine => L-Cystathionine. Reaction R01290. No gene is listed for this step.

Further reactions:
- 5'-Methylthioadenosine => 5-Methylthio-D-ribose. 5'-Methylthioadenosine + H2O <=> Adenine + 5-Methylthio-D-ribose (R01401, EC 3.2.2.9). Catalysed by adenosylhomocysteine nucleosidase: Kim5_CH00311.
- 5'-Methylthioadenosine => S-Methyl-5-thio-D-ribose 1-phosphate. 5'-Methylthioadenosine + Orthophosphate <=> Adenine + S-Methyl-5-thio-D-ribose 1-phosphate (R01402, EC 2.4.2.28). Catalysed by purine-nucleoside/S-methyl-5'-thioadenosine phosphorylase / adenosine deaminase: Kim5_CH03283.
- 4-Methylthio-2-oxobutanoic acid => L-Methionine. 4-Methylthio-2-oxobutanoic acid + L-Glutamate <=> L-Methionine + 2-Oxoglutarate (R07396, EC 2.6.1.57). Catalysed by aromatic-amino-acid transaminase: Kim5_PC00262.
- S-Adenosyl-L-homocysteine => S-Ribosyl-L-homocysteine. S-Adenosyl-L-homocysteine + H2O <=> S-Ribosyl-L-homocysteine + Adenine (R00194, EC 3.2.2.9). Catalysed by adenosylhomocysteine nucleosidase: Kim5_CH00311.
- L-Methionine => Methanethiol. L-Methionine + H2O <=> Methanethiol + Ammonia + 2-Oxobutanoate (R00654, EC 4.4.1.11). Catalysed by methionine-gamma-lyase: mdeA (Kim5_PC00026).
- Methanethiol => L-Methionine. O-Acetyl-L-homoserine + Methanethiol <=> L-Methionine + Acetate (R00651, EC 2.5.1.49). Catalysed by O-acetylhomoserine (thiol)-lyase: Kim5_CH01705.
- S-Adenosyl-L-methionine => N-Acyl-L-homoserine lactone + 5'-Methylthioadenosine. Acyl-[acyl-carrier protein] + S-Adenosyl-L-methionine <=> Acyl-carrier protein + 5'-Methylthioadenosine + N-Acyl-L-homoserine lactone (R08940, EC 2.3.1.184). Catalysed by acyl homoserine lactone synthase: raiI-1 (Kim5_CH03137); acyl homoserine lactone synthase: raiI-2 (Kim5_PC00448).
- L-Homoserine => O-Acetyl-L-homoserine. Acetyl-CoA + L-Homoserine <=> CoA + O-Acetyl-L-homoserine (R01776, EC 2.3.1.31). Catalysed by homoserine O-succinyltransferase/O-acetyltransferase: metA.
- O-Acetyl-L-homoserine => L-Homocysteine. O-Acetyl-L-homoserine + Hydrogen sulfide <=> L-Homocysteine + Acetate (R01287, EC 2.5.1.49). Catalysed by O-acetylhomoserine (thiol)-lyase: Kim5_CH01705.
- O-Acetyl-L-homoserine => L-Homocysteine. O-Acetyl-L-homoserine + Thiosulfate + Thioredoxin + H+ <=> L-Homocysteine + Sulfite + Thioredoxin disulfide + Acetate (R02026). Catalysed by O-acetylhomoserine (thiol)-lyase: Kim5_CH01705.
- 2-Oxobutanoate <=> (S)-2-Aminobutanoate. (S)-2-Aminobutanoate + 2-Oxoglutarate <=> 2-Oxobutanoate + L-Glutamate (R10991, EC 2.6.1.42). Catalysed by branched-chain amino acid aminotransferase: Kim5_CH01341, ilvE (Kim5_CH02941).
- (S)-2-Aminobutanoate => gamma-L-Glutamyl-L-2-aminobutyrate. ATP + L-Glutamate + (S)-2-Aminobutanoate <=> ADP + Orthophosphate + gamma-L-Glutamyl-L-2-aminobutyrate (R10993, EC 6.3.2.2). Catalysed by glutamate---cysteine ligase: gsh (Kim5_CH00920).
- gamma-L-Glutamyl-L-2-aminobutyrate => Ophthalmate. ATP + gamma-L-Glutamyl-L-2-aminobutyrate + Glycine <=> ADP + Orthophosphate + Ophthalmate (R10994, EC 6.3.2.3). Catalysed by glutathione synthase: gshB (Kim5_CH00336).
- O-Succinyl-L-homoserine => L-Homocysteine. O-Succinyl-L-homoserine + Hydrogen sulfide <=> L-Homocysteine + Succinate (R01288, EC 2.5.1.-). Catalysed by O-succinylhomoserine sulfhydrylase: metZ (Kim5_CH00554).
- L-Cysteine <=> Pyruvate. L-Cysteine + H2O <=> Hydrogen sulfide + Pyruvate + Ammonia (R00782, EC 4.4.1.13). Catalysed by cysteine-S-conjugate beta-lyase: metC.
- 3-Sulfino-L-alanine => 3-Sulfinylpyruvate. 3-Sulfino-L-alanine + 2-Oxoglutarate <=> 3-Sulfinylpyruvate + L-Glutamate (R02619, EC 2.6.1.1). Catalysed by aspartate aminotransferase: aatA-1 (Kim5_CH03258), aatA-2 (Kim5_PD00601).
- Mercaptopyruvate => Pyruvate. Mercaptopyruvate + Thioredoxin <=> Hydrogen sulfide + Pyruvate + Thioredoxin disulfide (R03105, EC 2.8.1.2). Catalysed by thiosulfate/3-mercaptopyruvate sulfurtransferase: sseA (Kim5_CH01913).
- L-Cysteine <=> Mercaptopyruvate. L-Cysteine + 2-Oxoglutarate <=> Mercaptopyruvate + Glutamate (R00896, EC 2.6.1.1). Catalysed by aspartate aminotransferase: aatA-1, aatA-2.
- L-Cysteate <=> 3-Sulfopyruvate. L-Cysteate + 2-Oxoglutarate <=> 3-Sulfopyruvate + L-Glutamate (R02433, EC 2.6.1.1). Catalysed by aspartate aminotransferase: aatA-1, aatA-2.
- L-Cystine => Thiocysteine. L-Cystine + H2O <=> Pyruvate + Ammonia + Thiocysteine (R02408, EC 4.4.1.13). Catalysed by cysteine-S-conjugate beta-lyase: metC.
- L-Serine => Dehydroalanine. L-Serine <=> Dehydroalanine + H2O (R00590, EC 4.3.1.17). Catalysed by L-serine dehydratase: sdaA (Kim5_CH02328); L-serine/L-threonine ammonia-lyase: Kim5_CH04460.
- O-Phospho-L-serine <=> 3-Phosphonooxypyruvate. O-Phospho-L-serine + 2-Oxoglutarate <=> 3-Phosphonooxypyruvate + L-Glutamate (R04173, EC 2.6.1.52). Catalysed by phosphoserine aminotransferase: serC (Kim5_CH03776).
- 3-Phosphonooxypyruvate <=> 3-Phospho-D-glycerate. 3-Phospho-D-glycerate + NAD+ <=> 3-Phosphonooxypyruvate + NADH + H+ (R01513, EC 1.1.1.95). Catalysed by D-3-phosphoglycerate dehydrogenase / 2-oxoglutarate reductase: Kim5_CH02335, serA (Kim5_CH03775).
- O-Phospho-L-serine => L-Cysteine. O-Phospho-L-serine + Hydrogen sulfide <=> L-Cysteine + Orthophosphate (R07274, EC 2.5.1.47). Catalysed by cysteine synthase: cysK, cysB.
- (2R)-3-Sulfolactate <=> 3-Sulfopyruvate. (2R)-3-Sulfolactate + NAD+ <=> 3-Sulfopyruvate + NADH + H+ (R07136, EC 1.1.1.37). Catalysed by malate dehydrogenase: mdh (Kim5_CH04251).

This pathway is Cysteine and methionine metabolism - Rhizobium sp. Kim5.
KEGG pathway rhk00270
Class: Metabolism > Amino acid metabolism

Cysteine and methionine are sulfur-containing amino acids. Cysteine is synthesized from serine through different pathways in different organism groups. In bacteria and plants, cysteine is converted from serine (via acetylserine) by transfer of hydrogen sulfide. In animals, methionine-derived homocysteine is used as sulfur source and its condensation product with serine (cystathionine) is converted to cysteine. Cysteine is metabolized to pyruvate in multiple routes. Methionine is an essential amino acid, which animals cannot synthesize. In bacteria and plants, methionine is synthesized from aspartate. S-Adenosylmethionine (SAM), synthesized from methionine and ATP, is a methyl group donor in many important transfer reactions including DNA methylation for regulation of gene expression. SAM may also be used to regenerate methionine in the methionine salvage pathway.

Modules complete in this genome:
- Cysteine biosynthesis, serine => cysteine (M00021)
